Pathway: Terpenoid backbone biosynthesis - Aristolochia californica
KEGG pathway acak00900
Organism: Aristolochia californica (Eukaryotes > Plants > other Core angiosperms > Birthwort family)
Derived from the reference map by orthology, which does not show that the pathway is active here.
Only part of this genome's gene assignments is listed here.
Class: Metabolism > Metabolism of terpenoids and polyketides

C5 isoprenoid biosynthesis, non-mevalonate pathway (module M00096, complete in this genome):
1) D-Glyceraldehyde 3-phosphate + Pyruvate <=> 1-Deoxy-D-xylulose 5-phosphate. Pyruvate + D-Glyceraldehyde 3-phosphate <=> 1-Deoxy-D-xylulose 5-phosphate + CO2 (R05636, EC 2.2.1.7). Catalysed by 1-deoxy-D-xylulose-5-phosphate synthase: 137949656.
2) 1-Deoxy-D-xylulose 5-phosphate => 2-C-Methyl-D-erythritol 4-phosphate. Reaction R05688.
3) 2-C-Methyl-D-erythritol 4-phosphate => 4-(Cytidine 5'-diphospho)-2-C-methyl-D-erythritol. 2-C-Methyl-D-erythritol 4-phosphate + CTP <=> 4-(Cytidine 5'-diphospho)-2-C-methyl-D-erythritol + Diphosphate (R05633, EC 2.7.7.60). Catalysed by 2-C-methyl-D-erythritol 4-phosphate cytidylyltransferase: 137950470.
4) 4-(Cytidine 5'-diphospho)-2-C-methyl-D-erythritol => 2-Phospho-4-(cytidine 5'-diphospho)-2-C-methyl-D-erythritol. 4-(Cytidine 5'-diphospho)-2-C-methyl-D-erythritol + ATP <=> 2-Phospho-4-(cytidine 5'-diphospho)-2-C-methyl-D-erythritol + ADP (R05634, EC 2.7.1.148). Catalysed by 4-diphosphocytidyl-2-C-methyl-D-erythritol kinase: 137959060.
5) 2-Phospho-4-(cytidine 5'-diphospho)-2-C-methyl-D-erythritol => 2-C-Methyl-D-erythritol 2,4-cyclodiphosphate. 2-Phospho-4-(cytidine 5'-diphospho)-2-C-methyl-D-erythritol <=> 2-C-Methyl-D-erythritol 2,4-cyclodiphosphate + CMP (R05637, EC 4.6.1.12). Catalysed by 2-C-methyl-D-erythritol 2,4-cyclodiphosphate synthase: 137933999.
6) 2-C-Methyl-D-erythritol 2,4-cyclodiphosphate => 1-Hydroxy-2-methyl-2-butenyl 4-diphosphate. 2-C-Methyl-D-erythritol 2,4-cyclodiphosphate + 2 Reduced ferredoxin <=> 1-Hydroxy-2-methyl-2-butenyl 4-diphosphate + H2O + 2 Oxidized ferredoxin (R08689, EC 1.17.7.1). Catalysed by (E)-4-hydroxy-3-methylbut-2-enyl-diphosphate synthase: 137950167. Alternatively: 1-Hydroxy-2-methyl-2-butenyl 4-diphosphate + H2O + Oxidized flavodoxin <=> 2-C-Methyl-D-erythritol 2,4-cyclodiphosphate + Reduced flavodoxin (R10859, EC 1.17.7.3). Catalysed by (E)-4-hydroxy-3-methylbut-2-enyl-diphosphate synthase: 137950167.
7) 1-Hydroxy-2-methyl-2-butenyl 4-diphosphate => Isopentenyl diphosphate. 1-Hydroxy-2-methyl-2-butenyl 4-diphosphate + 2 Reduced ferredoxin + 2 H+ <=> Isopentenyl diphosphate + 2 Oxidized ferredoxin + H2O (R05884, EC 1.17.7.4). Catalysed by 4-hydroxy-3-methylbut-2-en-1-yl diphosphate reductase: 137951424.
8) Isopentenyl diphosphate <=> Dimethylallyl diphosphate. Reaction R01123.

C10-C20 isoprenoid biosynthesis, plants (module M00366, complete in this genome):
1) Dimethylallyl diphosphate + Isopentenyl diphosphate => Geranyl diphosphate. Dimethylallyl diphosphate + Isopentenyl diphosphate <=> Diphosphate + Geranyl diphosphate (R01658, EC 2.5.1.1). Catalysed by farnesyl diphosphate synthase: 137941309.
2) Geranyl diphosphate + Isopentenyl diphosphate => trans,trans-Farnesyl diphosphate. Geranyl diphosphate + Isopentenyl diphosphate <=> Diphosphate + trans,trans-Farnesyl diphosphate (R02003, EC 2.5.1.10). Catalysed by farnesyl diphosphate synthase: 137941309.
3) trans,trans-Farnesyl diphosphate + Isopentenyl diphosphate => Geranylgeranyl diphosphate. Reaction R02061.

Further reactions:
  Acetyl-CoA <=> Acetoacetyl-CoA. 2 Acetyl-CoA <=> CoA + Acetoacetyl-CoA (R00238, EC 2.3.1.9). Catalysed by acetyl-CoA C-acetyltransferase: 137937140.
  Isopentenyl phosphate => Isopentenyl diphosphate. ATP + Isopentenyl phosphate <=> ADP + Isopentenyl diphosphate (R10093, EC 2.7.4.26). Catalysed by isopentenyl phosphate kinase: 137953827.
  (R)-5-Phosphomevalonate => (R)-5-Diphosphomevalonate. ATP + (R)-5-Phosphomevalonate <=> ADP + (R)-5-Diphosphomevalonate (R03245, EC 2.7.4.2). Catalysed by phosphomevalonate kinase: 137944820.
  1-Hydroxy-2-methyl-2-butenyl 4-diphosphate => Dimethylallyl diphosphate. Dimethylallyl diphosphate + 2 Oxidized ferredoxin + H2O <=> 1-Hydroxy-2-methyl-2-butenyl 4-diphosphate + 2 Reduced ferredoxin + 2 H+ (R08210, EC 1.17.7.4). Catalysed by 4-hydroxy-3-methylbut-2-en-1-yl diphosphate reductase: 137951424.
  trans,trans-Farnesyl diphosphate => S-Farnesyl protein. trans,trans-Farnesyl diphosphate + Protein-cysteine <=> S-Farnesyl protein + Diphosphate (R09844, EC 2.5.1.58). Catalysed by protein farnesyltransferase subunit beta: 137936341; protein farnesyltransferase/geranylgeranyltransferase type-1 subunit alpha: 137958391.
  S-Farnesyl protein => Protein C-terminal S-farnesyl-L-cysteine. S-Farnesyl protein + H2O <=> Protein C-terminal S-farnesyl-L-cysteine + Peptide (R09845, EC 3.4.24.84, 3.4.22.-). Catalysed by intramembrane prenyl-peptidase: 137959759.
  Protein C-terminal S-farnesyl-L-cysteine => Protein C-terminal S-farnesyl-L-cysteine methyl ester. S-Adenosyl-L-methionine + Protein C-terminal S-farnesyl-L-cysteine <=> S-Adenosyl-L-homocysteine + Protein C-terminal S-farnesyl-L-cysteine methyl ester (R04496, EC 2.1.1.100). Catalysed by protein-S-isoprenylcysteine O-methyltransferase: 137945731.
  Farnesylcysteine => 2-trans,6-trans-Farnesal. Farnesylcysteine + Oxygen + H2O <=> 2-trans,6-trans-Farnesal + L-Cysteine + Hydrogen peroxide (R09562, EC 1.8.3.5, 1.8.3.6). Catalysed by prenylcysteine oxidase / farnesylcysteine lyase: 137946320.
  (2E,6E)-Farnesol <=> 2-trans,6-trans-Farnesal. (2E,6E)-Farnesol + NAD+ <=> 2-trans,6-trans-Farnesal + NADH + H+ (R10412, EC 1.1.1.354). Catalysed by NAD+-dependent farnesol dehydrogenase: 137941425.

Modules complete in this genome:
  C10-C20 isoprenoid biosynthesis, plants (M00366)
  C5 isoprenoid biosynthesis, mevalonate pathway (M00095)
  C5 isoprenoid biosynthesis, non-mevalonate pathway (M00096)
